Solute transport > carrier-mediated transport > IT superfamily
Cucumis sativus, MapMan bin assignment (MapMan store resource 536)

Identifier: 24.2.7
Parent bin: Solute transport > carrier-mediated transport
Child terms with annotated genes: Solute transport > carrier-mediated transport > IT superfamily > DASS family (3); Solute transport > carrier-mediated transport > IT superfamily > putative silicon efflux transporter (LSI2) (1); Solute transport > carrier-mediated transport > IT superfamily > proton:sodium cation antiporter (NHD) (1); Solute transport > carrier-mediated transport > IT superfamily > phosphate transporter (PHO) (7)

Solute transport > carrier-mediated transport > IT superfamily > DASS family (3):
csav3_1g017190, csav3_4g009550, csav3_4g024240

Solute transport > carrier-mediated transport > IT superfamily > putative silicon efflux transporter (LSI2) (1):
csav3_3g017280

Solute transport > carrier-mediated transport > IT superfamily > proton:sodium cation antiporter (NHD) (1):
csav3_3g018250

Solute transport > carrier-mediated transport > IT superfamily > phosphate transporter (PHO) (7):
csav3_3g011910 csav3_5g025280 csav3_5g032990 csav3_5g033010 csav3_5g033820 csav3_5g038200 csav3_5g038220
